Organism: Triticum dicoccoides
Source: MapMan bin assignment (PLAZA 5.0)

Genes assigned to this bin (1):
- TRIDC3BG029070

MapMan bin: RNA processing > RNA surveillance > mRNA deadenylation-dependent decay > XRN4-exoribonuclease cofactor (LARP1)
Identifier: 16.4.2.4
Parent bin: RNA processing > RNA surveillance > mRNA deadenylation-dependent decay
